Acetyl-CoA biosynthesis in Catenovulum maritimum

Class: Metabolic intermediate biosynthesis. Proteins placed by automatic annotation (unreviewed entries).

Sub-pathway: acetyl-CoA from acetate
Step 1 of 2: acetate kinase (EC 2.7.2.1). Genes: ackA (XM47_10105, A0A0J8GXB2)
  acetate + ATP = acetyl phosphate + ADP [RHEA:11352]
Step 2 of 2: phosphate acetyltransferase (EC 2.3.1.8). Genes: XM47_10110 (A0A0J8GVN2)
  acetyl-CoA + phosphate = acetyl phosphate + CoA [RHEA:19521]
